L-leucine biosynthesis in Ophiobolus disseminans

Class: Amino-acid biosynthesis. Proteins placed by automatic annotation (unreviewed entries).

Sub-pathway: L-leucine from 3-methyl-2-oxobutanoate
Step 2 of 4: 3-isopropylmalate dehydratase (EC 4.2.1.33). Genes: CC86DRAFT_297474 (A0A6A6ZVV8)
  (2R,3S)-3-isopropylmalate = (2S)-2-isopropylmalate [RHEA:32287]
Step 3 of 4: 3-isopropylmalate dehydrogenase (EC 1.1.1.85). Genes: CC86DRAFT_320757 (A0A6A7A4C3)
  (2R,3S)-3-isopropylmalate + NAD(+) = 4-methyl-2-oxopentanoate + CO2 + NADH [RHEA:32271]
